A KEGG organism pathway
Organism: Roseovarius faecimaris (Prokaryotes > Bacteria > Alphaproteobacteria > Roseovarius)
Derived from the reference map by orthology, which does not show that the pathway is active here.

## Reactions
  1-Hydroxymethylnaphthalene => 1-Naphthaldehyde. 1-Hydroxymethylnaphthalene + NAD+ <=> 1-Naphthaldehyde + NADH + H+ (R06917, EC 1.1.1.1). Catalysed by S-(hydroxymethyl)glutathione dehydrogenase / alcohol dehydrogenase: EI983_15560.
  (2-Naphthyl)methanol => 2-Naphthaldehyde. (2-Naphthyl)methanol + NAD+ <=> 2-Naphthaldehyde + NADH + H+ (R06927, EC 1.1.1.1). Catalysed by S-(hydroxymethyl)glutathione dehydrogenase / alcohol dehydrogenase: EI983_15560.

This pathway is Naphthalene degradation - Roseovarius faecimaris.
KEGG pathway rom00626
Class: Metabolism > Xenobiotics biodegradation and metabolism
